Organism: Rattus norvegicus (translated from human by orthology)

Regulation collected from pathway and interaction resources:
- A6HQV2 induces transcription of [this gene product] [TFactS; PMID 19095649]

Target: Lgi2
Identifier: B5DF14